A KEGG organism pathway
Organism: Natrinema thermotolerans (Prokaryotes > Archaea > Methanobacteriota > Natrinema)
Projected from a reference pathway through KEGG orthologs, so not all of it need apply to this organism.

Reaction sequence 1
(1) Pyruvate + Thiamin diphosphate => 2-(alpha-Hydroxyethyl)thiamine diphosphate. Pyruvate + Thiamin diphosphate <=> 2-(alpha-Hydroxyethyl)thiamine diphosphate + CO2 (R00014, EC 1.2.4.1). Catalysed by pyruvate dehydrogenase E1 component subunit alpha: pdhA (DVR14_10515), pdhA (DVR14_11435); pyruvate dehydrogenase E1 component subunit beta: DVR14_10520.
(2) 2-(alpha-Hydroxyethyl)thiamine diphosphate + Enzyme N6-(lipoyl)lysine <=> [Dihydrolipoyllysine-residue acetyltransferase] S-acetyldihydrolipoyllysine + Thiamin diphosphate (R03270, EC 1.2.4.1). Catalysed by pyruvate dehydrogenase E1 component subunit alpha: pdhA; pyruvate dehydrogenase E1 component subunit beta: DVR14_10520.
(3) [Dihydrolipoyllysine-residue acetyltransferase] S-acetyldihydrolipoyllysine <=> Acetyl-CoA + Enzyme N6-(dihydrolipoyl)lysine. Acetyl-CoA + Enzyme N6-(dihydrolipoyl)lysine <=> CoA + [Dihydrolipoyllysine-residue acetyltransferase] S-acetyldihydrolipoyllysine (R02569, EC 2.3.1.12). Catalysed by pyruvate dehydrogenase E2 component (dihydrolipoyllysine-residue acetyltransferase): DVR14_10525.
  Alternative to steps 1-3: Pyruvate => Acetyl-CoA. Pyruvate + CoA + NAD+ <=> Acetyl-CoA + CO2 + NADH + H+ (R00209, EC 1.2.1.104). Catalysed by pyruvate dehydrogenase E1 component subunit alpha: pdhA; pyruvate dehydrogenase E1 component subunit beta: DVR14_10520; dihydrolipoyl dehydrogenase: DVR14_10530; pyruvate dehydrogenase E2 component (dihydrolipoyllysine-residue acetyltransferase): DVR14_10525. Alternatively: 2 Reduced ferredoxin + Acetyl-CoA + CO2 + 2 H+ <=> 2 Oxidized ferredoxin + Pyruvate + CoA (R01196, EC 1.2.7.1, 1.2.7.11). Catalysed by pyruvate ferredoxin oxidoreductase alpha subunit: DVR14_04700; pyruvate ferredoxin oxidoreductase beta subunit: DVR14_04695; 2-oxoglutarate/2-oxoacid ferredoxin oxidoreductase subunit alpha: DVR14_18590, DVR14_22725; 2-oxoglutarate/2-oxoacid ferredoxin oxidoreductase subunit beta: DVR14_18585, DVR14_22720.
(4) Enzyme N6-(dihydrolipoyl)lysine <=> Enzyme N6-(lipoyl)lysine. Enzyme N6-(dihydrolipoyl)lysine + NAD+ <=> Enzyme N6-(lipoyl)lysine + NADH + H+ (R07618, EC 1.8.1.4). Catalysed by dihydrolipoyl dehydrogenase: DVR14_10530.

Reaction sequence 2
(1) Phosphoenolpyruvate + CO2 => Oxaloacetate. Orthophosphate + Oxaloacetate <=> H2O + Phosphoenolpyruvate + CO2 (R00345, EC 4.1.1.31). Catalysed by phosphoenolpyruvate carboxylase: DVR14_18265, DVR14_22395.
(2) Oxaloacetate <=> (S)-Malate. (S)-Malate + NAD+ <=> Oxaloacetate + NADH + H+ (R00342, EC 1.1.1.37). Catalysed by malate dehydrogenase: DVR14_09205, DVR14_18730.

Further reactions
  (S)-Malate <=> Pyruvate + CO2. (S)-Malate + NADP+ <=> Pyruvate + CO2 + NADPH + H+ (R00216, EC 1.1.1.40). Catalysed by malate dehydrogenase (oxaloacetate-decarboxylating)(NADP+): DVR14_15335, DVR14_17530, DVR14_21660.
  Pyruvate <=> Phosphoenolpyruvate. ATP + Pyruvate + H2O <=> AMP + Phosphoenolpyruvate + Orthophosphate (R00199, EC 2.7.9.2). Catalysed by pyruvate, water dikinase: DVR14_05555.
  Phosphoenolpyruvate => Pyruvate. ATP + Pyruvate <=> ADP + Phosphoenolpyruvate (R00200, EC 2.7.1.40). Catalysed by pyruvate kinase: pyk (DVR14_06690).
  Acetyl phosphate => Acetate. Acetyl phosphate + H2O <=> Acetate + Orthophosphate (R00317, EC 3.6.1.7). Catalysed by acylphosphatase: DVR14_15230.
  Acetate <=> Acetyl-CoA. ATP + Acetate + CoA <=> ADP + Acetyl-CoA + Orthophosphate (R00229, EC 6.2.1.13). Catalysed by acetate---CoA ligase (ADP-forming): DVR14_02140.
  Acetate <=> Acetyl adenylate. ATP + Acetate <=> Diphosphate + Acetyl adenylate (R00316, EC 6.2.1.1). Catalysed by acetyl-CoA synthetase: acs (DVR14_03370), acs (DVR14_03380), DVR14_04730, DVR14_05490, DVR14_10905, DVR14_24225.
  Acetyl adenylate <=> Acetyl-CoA. Acetyl adenylate + CoA <=> AMP + Acetyl-CoA (R00236, EC 6.2.1.1). Catalysed by acetyl-CoA synthetase: acs, DVR14_04730, DVR14_05490, DVR14_10905, DVR14_24225.
  Acetyl-CoA => Acetoacetyl-CoA. 2 Acetyl-CoA <=> CoA + Acetoacetyl-CoA (R00238, EC 2.3.1.9). Catalysed by acetyl-CoA C-acetyltransferase: DVR14_02570, DVR14_04335, DVR14_19125, DVR14_23255, DVR14_24845.
  Acetyl-CoA => Malonyl-CoA. ATP + Acetyl-CoA + HCO3- <=> ADP + Orthophosphate + Malonyl-CoA (R00742, EC 6.4.1.2). Catalysed by acetyl-CoA/propionyl-CoA/long-chain acyl-CoA carboxylase, biotin carboxylase, biotin carboxyl carrier protein: DVR14_02665, DVR14_04740.
  Acetyl-CoA => alpha-Isopropylmalate. alpha-Isopropylmalate + CoA <=> Acetyl-CoA + 3-Methyl-2-oxobutanoic acid + H2O (R01213, EC 2.3.3.13). Catalysed by 2-isopropylmalate synthase: DVR14_14225.
  (R)-Lactate => Pyruvate. (R)-Lactate + 2 Ferricytochrome c <=> Pyruvate + 2 Ferrocytochrome c + 2 H+ (R00197, EC 1.1.2.4). Catalysed by D-lactate dehydrogenase (cytochrome): DVR14_18550.
  Oxaloacetate <=> Phosphoenolpyruvate. ATP + Oxaloacetate <=> ADP + Phosphoenolpyruvate + CO2 (R00341, EC 4.1.1.49). Catalysed by phosphoenolpyruvate carboxykinase (ATP): DVR14_02000.
  Phosphoenolpyruvate => Pyruvate. Nucleoside triphosphate + Pyruvate <=> NDP + Phosphoenolpyruvate (R02320, EC 2.7.1.40). Catalysed by pyruvate kinase: pyk.
  (S)-Malate <=> Fumarate. (S)-Malate <=> Fumarate + H2O (R01082, EC 4.2.1.2). Catalysed by fumarate hydratase, class II: DVR14_19605.
  Acetaldehyde <=> Acetate. Acetaldehyde + NAD+ + H2O <=> Acetate + NADH + H+ (R00710, EC 1.2.1.3). Catalysed by aldehyde dehydrogenase (NAD+): DVR14_02375, DVR14_04520, DVR14_08010, DVR14_08190, DVR14_17375, DVR14_21505.
  Ethanol <=> Acetaldehyde. Ethanol + NAD+ <=> Acetaldehyde + NADH + H+ (R00754, EC 1.1.1.1). Catalysed by alcohol dehydrogenase, propanol-preferring: DVR14_08950, DVR14_17540, DVR14_21670.
  (R)-S-Lactoylglutathione => (R)-Lactate. (R)-S-Lactoylglutathione + H2O <=> Glutathione + (R)-Lactate (R01736, EC 3.1.2.6). Catalysed by hydroxyacylglutathione hydrolase: DVR14_18075, DVR14_22205.
  (R)-S-Lactoylglutathione <=> Methylglyoxal. (R)-S-Lactoylglutathione <=> Glutathione + Methylglyoxal (R02530, EC 4.4.1.5). Catalysed by lactoylglutathione lyase: DVR14_12985, DVR14_16010, DVR14_20130.
  Ethanol <=> Acetaldehyde. Ethanol + 2 Ferricytochrome c <=> 2 Ferrocytochrome c + Acetaldehyde + 2 H+ (R05198, EC 1.1.2.8). Catalysed by alcohol dehydrogenase (cytochrome c): DVR14_04660, DVR14_17190, DVR14_21320.

Compounds on the reference map, across all species
Pyruvate; Acetyl-CoA; Acetate; Oxaloacetate; Succinate; Formate; Thiamin diphosphate; Phosphoenolpyruvate; Malonyl-CoA; Acetaldehyde; Fumarate; (S)-Malate; (S)-Lactate; Acetyl phosphate; (R)-Lactate; Acetoacetyl-CoA; (S)-Lactaldehyde; Ethanol; Methylglyoxal; (R)-Lactaldehyde; (R)-2-Hydroxybutane-1,2,4-tricarboxylate; (R)-2-Ethylmalate; alpha-Isopropylmalate; Acetylenedicarboxylate; (R)-S-Lactoylglutathione; 2-Hydroxyethylenedicarboxylate; 2-(alpha-Hydroxyethyl)thiamine diphosphate; Acetyl adenylate; 2-Propylmalate; Enzyme N6-(lipoyl)lysine; Enzyme N6-(dihydrolipoyl)lysine; [Dihydrolipoyllysine-residue acetyltransferase] S-acetyldihydrolipoyllysine

The pathway described above: Pyruvate metabolism - Natrinema thermotolerans
KEGG pathway hjt00620
Class: Metabolism > Carbohydrate metabolism

Modules complete in this genome
  CAM (Crassulacean acid metabolism), dark (M00168)
  Pyruvate oxidation, pyruvate => acetyl-CoA (M00307)

Related pathways
  Glycolysis / Gluconeogenesis; Citrate cycle (TCA cycle); Fatty acid biosynthesis; Alanine, aspartate and glutamate metabolism; Glycine, serine and threonine metabolism; Valine, leucine and isoleucine biosynthesis; Lysine biosynthesis; Glyoxylate and dicarboxylate metabolism; Propanoate metabolism; Butanoate metabolism; Nicotinate and nicotinamide metabolism; Biosynthesis of enediyne antibiotics
